A6IZC7
Organism: Rattus norvegicus (translated from human by orthology)
Evidence: text mining, prediction, high-throughput screens or automatic expansion of pathway diagrams; not curated as such by hand
Identifier: A6IZC7

Text-mined or predicted regulation:
E2f4 regulates transcription of A6IZC7 [HTRIdb, PAZAR, DoRothEA confidence D; PMID 17531812]
Transcription factors without a cited paper, each regulates transcription of A6IZC7: A0A8I5ZMQ8, Egr1, Esr1, Foxa1, Gata3, Hnf4a, Prdm14, Runx1, Tal1, Tfap2c [PAZAR, DoRothEA confidence D]